Gluconeogenesis in Serpentinimonas raichei A1

Genome GCF_000828895.1 (Betaproteobacteria); 4 of 6 orthologous groups present.

- PpsA, Phosphoenolpyruvate synthase/pyruvate phosphate dikinase (COG0574; EC 2.7.9.1;EC 2.7.9.2): SRAA_RS02165 (WP_045530701.1, 797 aa), SRAA_RS11090 (WP_045532755.1, 545 aa)
- PckG, Phosphoenolpyruvate carboxykinase, GTP-dependent (COG1274; EC 4.1.1.32): SRAA_RS10760 (WP_045532663.1, 629 aa)
- Fbp, Fructose-1,6-bisphosphatase (COG0158; EC 3.1.3.11): SRAA_RS05835 (WP_045531431.1, 353 aa), SRAA_RS11660 (WP_045532882.1, 364 aa)
- SuhB, Archaeal fructose-1,6-bisphosphatase (COG0483; EC 3.1.3.11): SRAA_RS02215 (WP_045530707.1, 281 aa)
Not found in this genome: PckA (COG1866), FbpC (COG3855)
